EMBL GEMs Mariprofundus micogutta ET2: Murein Biosynthesis
Organism: Mariprofundus micogutta ET2
11 reactions and 5 genes.
The model file names no subsystems; reactions are grouped by the subsystem or pathway that their identifiers have in BiGG, VMH, KEGG or MetaCyc, so a group may be only a fragment of its pathway.

reaction | equation | compartment | EC | gene rule | PMID
Murein D,D-carboxypeptidase (murein5p3p) (periplasm) | H2O + Two linked disacharide pentapeptide and tripeptide murein units (uncrosslinked, middle of chain) -> D-Alanine + Two linked disacharide tetrapeptide and tripeptide murein units (uncrosslinked, middle of chain) | periplasm | 3.4.16.4 | WP_083530426.1 | -
Murein polymerizing transglycosylase | 2 Undecaprenyl-diphospho-N-acetylmuramoyl-(N-acetylglucosamine)-L-ala-D-glu-meso-2,6-diaminopimeloyl-D-ala-D-ala [cytosol] -> 2 H+ [cytosol] + 2 Undecaprenyl diphosphate [cytosol] + Two linked disacharide pentapeptide murein units (uncrosslinked, middle of chain) [periplasm] | several | - | WP_072658379.1 or WP_072658739.1 or WP_083530577.1 | -
Murein crosslinking transpeptidase 1A:(A2pm->D-ala) (periplasm) | Two linked disacharide pentapeptide murein units (uncrosslinked, middle of chain) -> D-Alanine + Two disacharide linked murein units, pentapeptide crosslinked tetrapeptide (A2pm->D-ala) (middle of chain) | periplasm | - | WP_072659568.1 | -
Murein D,D-carboxypeptidase (murein5px4p) (periplasm) | H2O + Two disacharide linked murein units, pentapeptide crosslinked tetrapeptide (A2pm->D-ala) (middle of chain) -> D-Alanine + Two disacharide linked murein units, tetrapeptide corsslinked tetrapeptide (A2pm->D-ala) (middle of chain) | periplasm | 3.4.16.4 | WP_083530426.1 | -
Murein crosslinking transpeptidase 1B:(A2pm->A2pm) (periplasm) | Two linked disacharide pentapeptide murein units (uncrosslinked, middle of chain) -> D-Alanyl-D-alanine + Two disacharide linked murein units, pentapeptide corsslinked tripeptide (A2pm->A2pm) (middle of chain) | periplasm | - | WP_072659568.1 | -
Murein L,D-carboxypeptidase (murein5px3p) (periplasm) | H2O + Two disacharide linked murein units, pentapeptide corsslinked tripeptide (A2pm->A2pm) (middle of chain) -> D-Alanyl-D-alanine + Two disacharide linked murein units, tripeptide crosslinked tripeptide (A2pm->A2pm) (middle of chain) | periplasm | 3.4.17.13 | - | -
Murein D,D-carboxypeptidase (murein5p5p) (periplasm) | H2O + Two linked disacharide pentapeptide murein units (uncrosslinked, middle of chain) -> D-Alanine + Two linked disacharide pentapeptide and tetrapeptide murein units (uncrosslinked, middle of chain) | periplasm | 3.4.16.4 | WP_083530426.1 | -
Murein D,D-carboxypeptidase (murein5p4p) (periplasm) | H2O + Two linked disacharide pentapeptide and tetrapeptide murein units (uncrosslinked, middle of chain) -> D-Alanine + Two linked disacharide tetrapeptide murein units (uncrosslinked, middle of chain) | periplasm | 3.4.16.4 | WP_083530426.1 | -
Murein polymerizing transglycosylase 2 (three linked units) | Undecaprenyl-diphospho-N-acetylmuramoyl-(N-acetylglucosamine)-L-ala-D-glu-meso-2,6-diaminopimeloyl-D-ala-D-ala [cytosol] + Two linked disacharide pentapeptide murein units (uncrosslinked, middle of chain) [periplasm] -> H+ [cytosol] + Undecaprenyl diphosphate [cytosol] + Three linked disacharide pentapeptide murein units (uncrosslinked, middle of chain) [periplasm] | several | - | WP_072658379.1 | -
Murein crosslinking transpeptidase 1A:(A2pm->D-ala) (periplasm) | Three linked disacharide pentapeptide murein units (uncrosslinked, middle of chain) -> 2 D-Alanine + Three disacharide linked murein units (pentapeptide crosslinked tetrapeptide (A2pm->D-ala) tetrapeptide corsslinked tetrapeptide (A2pm->D-ala)) (middle of chain) | periplasm | - | WP_072659568.1 | -
Murein D,D-carboxypeptidase (murein5px4px4p) (periplasm) | H2O + Three disacharide linked murein units (pentapeptide crosslinked tetrapeptide (A2pm->D-ala) tetrapeptide corsslinked tetrapeptide (A2pm->D-ala)) (middle of chain) -> D-Alanine + Three disacharide linked murein units (tetrapeptide crosslinked tetrapeptide (A2pm->D-ala) & tetrapeptide corsslinked tetrapeptide (A2pm->D-ala)) (middle of chain) | periplasm | 3.4.16.4 | WP_083530426.1 | -